Pathway: Glyoxylate and dicarboxylate metabolism - Brucella pseudogrignonensis
KEGG pathway ops00630
Organism: Brucella pseudogrignonensis (Prokaryotes > Bacteria > Alphaproteobacteria > Brucella)
Projected from a reference pathway through KEGG orthologs, so not all of it need apply to this organism.
Class: Metabolism > Carbohydrate metabolism

## Glyoxylate cycle (module M00012, complete in this genome)
1) Acetyl-CoA + Oxaloacetate <=> Citrate. Citrate + CoA <=> Acetyl-CoA + H2O + Oxaloacetate (R00351, EC 2.3.3.1). Catalysed by citrate synthase: A8A54_04695, A8A54_05350.
2) Citrate <=> cis-Aconitate. Citrate <=> cis-Aconitate + H2O (R01325, EC 4.2.1.3). Catalysed by aconitate hydratase 2 / 2-methylisocitrate dehydratase: A8A54_22675; aconitate hydratase A / 2-methylisocitrate dehydratase: A8A54_00230.
3) cis-Aconitate <=> Isocitrate. Isocitrate <=> cis-Aconitate + H2O (R01900, EC 4.2.1.3). Catalysed by aconitate hydratase 2 / 2-methylisocitrate dehydratase: A8A54_22675; aconitate hydratase A / 2-methylisocitrate dehydratase: A8A54_00230.
4) Isocitrate => Glyoxylate. Isocitrate <=> Succinate + Glyoxylate (R00479, EC 4.1.3.1). Catalysed by isocitrate/methylisocitrate lyase: A8A54_15075.
5) Acetyl-CoA + Glyoxylate <=> (S)-Malate. (S)-Malate + CoA <=> Acetyl-CoA + H2O + Glyoxylate (R00472, EC 2.3.3.9). Catalysed by malate synthase: A8A54_08445.
6) (S)-Malate <=> Oxaloacetate. (S)-Malate + NAD+ <=> Oxaloacetate + NADH + H+ (R00342, EC 1.1.1.37). Catalysed by malate dehydrogenase: A8A54_17135.

## Propanoyl-CoA metabolism, propanoyl-CoA => succinyl-CoA (module M00741, complete in this genome)
1) Propanoyl-CoA => (S)-Methylmalonyl-CoA. ATP + Propanoyl-CoA + HCO3- <=> ADP + Orthophosphate + (S)-Methylmalonyl-CoA (R01859, EC 6.4.1.3). Catalysed by propionyl-CoA carboxylase alpha subunit: A8A54_05535; propionyl-CoA carboxylase beta subunit: A8A54_05530.
2) (S)-Methylmalonyl-CoA => (R)-Methylmalonyl-CoA. (R)-Methylmalonyl-CoA <=> (S)-Methylmalonyl-CoA (R02765, EC 5.1.99.1). Catalysed by methylmalonyl-CoA/ethylmalonyl-CoA epimerase: A8A54_03660.
3) (R)-Methylmalonyl-CoA <=> Succinyl-CoA (R00833, EC 5.4.99.2). Catalysed by methylmalonyl-CoA mutase: A8A54_05540.

## Further reactions
- Acetyl-CoA => Acetoacetyl-CoA. 2 Acetyl-CoA <=> CoA + Acetoacetyl-CoA (R00238, EC 2.3.1.9). Catalysed by acetyl-CoA C-acetyltransferase: A8A54_07890, A8A54_09015, A8A54_15285.
- (2S)-Ethylmalonyl-CoA <=> (2R)-Ethylmalonyl-CoA (R09979, EC 5.1.99.1). Catalysed by methylmalonyl-CoA/ethylmalonyl-CoA epimerase: A8A54_03660.
- 2-Phosphoglycolate => Glycolate. 2-Phosphoglycolate + H2O <=> Glycolate + Orthophosphate (R01334, EC 3.1.3.18). Catalysed by phosphoglycolate phosphatase: A8A54_01175, A8A54_04625, A8A54_04650.
- Glycolate + Oxygen <=> Glyoxylate + Hydrogen peroxide (R00475, EC 1.1.3.15). Catalysed by glycolate dehydrogenase FAD-linked subunit: A8A54_09830; glycolate dehydrogenase FAD-binding subunit: A8A54_09825; glycolate dehydrogenase iron-sulfur subunit: A8A54_09820.
- Hydrogen peroxide => Oxygen. 2 Hydrogen peroxide <=> Oxygen + 2 H2O (R00009, EC 1.11.1.6). Catalysed by catalase: A8A54_09595, A8A54_22520.
- Glycine => L-Serine. 5,10-Methylenetetrahydrofolate + Glycine + H2O <=> Tetrahydrofolate + L-Serine (R00945, EC 2.1.2.1). Catalysed by glycine hydroxymethyltransferase: glyA (A8A54_03320).
- Hydroxypyruvate => D-Glycerate. D-Glycerate + NAD+ <=> Hydroxypyruvate + NADH + H+ (R01388, EC 1.1.1.26, 1.1.1.81). Catalysed by glyoxylate reductase: A8A54_18150; glyoxylate/hydroxypyruvate reductase: A8A54_09555, A8A54_18230.
- Hydroxypyruvate => D-Glycerate. D-Glycerate + NADP+ <=> Hydroxypyruvate + NADPH + H+ (R01392, EC 1.1.1.79, 1.1.1.81). Catalysed by glyoxylate/hydroxypyruvate reductase: A8A54_09555, A8A54_18230.
- Glycine => Ammonia. Glycine + Tetrahydrofolate + NAD+ <=> 5,10-Methylenetetrahydrofolate + Ammonia + CO2 + NADH + H+ (R01221, EC 1.4.1.27). Catalysed by glycine cleavage system P protein (glycine dehydrogenase): A8A54_14785; dihydrolipoyl dehydrogenase: A8A54_05235, A8A54_13960, A8A54_17095; glycine cleavage system T protein (aminomethyltransferase): A8A54_14795; glycine cleavage system H protein: A8A54_14790.
- Glyoxylate => 2-Hydroxy-3-oxopropanoate. 2 Glyoxylate <=> 2-Hydroxy-3-oxopropanoate + CO2 (R00013, EC 4.1.1.47). Catalysed by tartronate-semialdehyde synthase: A8A54_01505.
- Oxalate => Formate. Oxalate <=> Formate + CO2 (R00522, EC 4.1.1.2). Catalysed by oxalate decarboxylase: A8A54_10865.
- Glycolate <=> Glyoxylate. Glycolate + NADP+ <=> Glyoxylate + NADPH + H+ (R00465, EC 1.1.1.79). Catalysed by glyoxylate/hydroxypyruvate reductase: A8A54_09555, A8A54_18230.
- Glycolate => Glyoxylate. Glycolate + Acceptor <=> Glyoxylate + Reduced acceptor (R00476, EC 1.1.99.14). Catalysed by glycolate dehydrogenase FAD-linked subunit: A8A54_09830; glycolate dehydrogenase FAD-binding subunit: A8A54_09825; glycolate dehydrogenase iron-sulfur subunit: A8A54_09820.
- Glycolate <=> Glyoxylate. Glycolate + NAD+ <=> Glyoxylate + NADH + H+ (R00717, EC 1.1.1.26). Catalysed by glyoxylate reductase: A8A54_18150.
- L-Glutamate => L-Glutamine. ATP + L-Glutamate + Ammonia <=> ADP + Orthophosphate + L-Glutamine (R00253, EC 6.3.1.2). Catalysed by glutamine synthetase: A8A54_04635, A8A54_12465, A8A54_15100, A8A54_23255.
- Hydroxypyruvate <=> 2-Hydroxy-3-oxopropanoate (R01394, EC 5.3.1.22). Catalysed by hydroxypyruvate isomerase: A8A54_01510.
- D-Glycerate <=> 2-Hydroxy-3-oxopropanoate. D-Glycerate + NAD+ <=> 2-Hydroxy-3-oxopropanoate + NADH + H+ (R01745, EC 1.1.1.60). Catalysed by 2-hydroxy-3-oxopropionate reductase: A8A54_01515.
- D-Glycerate <=> 2-Hydroxy-3-oxopropanoate. D-Glycerate + NADP+ <=> 2-Hydroxy-3-oxopropanoate + NADPH + H+ (R01747, EC 1.1.1.60). Catalysed by 2-hydroxy-3-oxopropionate reductase: A8A54_01515.
- D-Glycerate => 2-Phospho-D-glycerate. D-Glycerate + ATP <=> 2-Phospho-D-glycerate + ADP (R08572, EC 2.7.1.165). Catalysed by glycerate 2-kinase: A8A54_01520, A8A54_21495.
- Acetate => Acetyl-CoA. ATP + Acetate + CoA <=> AMP + Diphosphate + Acetyl-CoA (R00235, EC 6.2.1.1). Catalysed by acetyl-CoA synthetase: A8A54_09205.
- 4-Hydroxy-2-oxoglutarate <=> Pyruvate + Glyoxylate (R00470, EC 4.1.3.42). Catalysed by 2-dehydro-3-deoxyphosphogluconate aldolase / (4S)-4-hydroxy-2-oxoglutarate aldolase: A8A54_11540, A8A54_16240.
- N-Formylderivatives => Formate. N-Formyl-L-glutamate + H2O <=> Formate + L-Glutamate (R00525, EC 3.5.1.68). Catalysed by N-formylglutamate deformylase: A8A54_07770.
- N-Formylderivatives => Formate. 10-Formyltetrahydrofolate + H2O <=> Formate + Tetrahydrofolate (R00944, EC 3.5.1.10). Catalysed by formyltetrahydrofolate deformylase: A8A54_07665.
- meso-Tartaric acid <=> 2-Hydroxy-3-oxosuccinate. meso-Tartaric acid + NAD+ <=> 2-Hydroxy-3-oxosuccinate + NADH + H+ (R02545, EC 1.1.1.93). Catalysed by tartrate dehydrogenase/decarboxylase / D-malate dehydrogenase: A8A54_09545.
- (R,R)-Tartaric acid <=> 2-Hydroxy-3-oxosuccinate. (R,R)-Tartaric acid + NAD+ <=> 2-Hydroxy-3-oxosuccinate + NADH + H+ (R06180, EC 1.1.1.93). Catalysed by tartrate dehydrogenase/decarboxylase / D-malate dehydrogenase: A8A54_09545.

## Compounds on the reference map, across all species
Oxygen; CO2; Ammonia; Pyruvate; Acetyl-CoA; L-Glutamate; 2-Oxoglutarate; Hydrogen peroxide; Acetate; Oxaloacetate; Glycine; Succinate; Glyoxylate; L-Aspartate; Formate; L-Glutamine; L-Serine; Succinyl-CoA; Propanoyl-CoA; Glycerone phosphate; Butanoyl-CoA; (S)-Malate; Citrate; Glycolate; Hydroxypyruvate; 3-Phospho-D-glycerate; Oxalate; D-Glycerate; Glycolaldehyde; Isocitrate; Oxalyl-CoA; Acetoacetyl-CoA; cis-Aconitate; meso-Tartaric acid; 2-Phospho-D-glycerate; (S)-Methylmalonyl-CoA; Formyl-CoA; Crotonoyl-CoA; Pentanoyl-CoA; (R,R)-Tartaric acid; Dihydroxyfumarate; 2-Phosphoglycolate; 4-Hydroxy-2-oxoglutarate; 2-Hydroxy-3-oxopropanoate; D-Ribulose 1,5-bisphosphate; (R)-Methylmalonyl-CoA; Ethylene glycol; Mesaconate; 3-Ethylmalate; 3-Oxalomalate; 3-Propylmalate; Formyl phosphate; 2-Hydroxy-3-oxoadipate; 2-Hydroxy-3-oxosuccinate; trans-2,3-Epoxysuccinate; (R)-3-Hydroxybutanoyl-CoA; L-threo-3-Methylaspartate; L-Malyl-CoA; Iminoaspartate; L-erythro-3-Methylmalyl-CoA; 2-Methylfumaryl-CoA; N-Formylderivatives; (2S)-Ethylmalonyl-CoA; (2S)-Methylsuccinyl-CoA; D-erythro-3-Hydroxyaspartate; (2R)-Ethylmalonyl-CoA; D-Ribulose 1-phosphate

## Modules complete in this genome
- Glyoxylate cycle (M00012)
- Propanoyl-CoA metabolism, propanoyl-CoA => succinyl-CoA (M00741)
- Glycine cleavage system (M00621)

## Related pathways
- Glycolysis / Gluconeogenesis; Citrate cycle (TCA cycle); Pentose phosphate pathway; Ascorbate and aldarate metabolism; Fatty acid degradation; Purine metabolism; Alanine, aspartate and glutamate metabolism; Glycine, serine and threonine metabolism; Cysteine and methionine metabolism; Pyruvate metabolism; Carbon fixation by Calvin cycle; Vitamin B6 metabolism; Nitrogen metabolism
